EMBL GEMs Pediococcus inopinatus DSM 20285: PHAs Metabolism
Organism: Pediococcus inopinatus DSM 20285
4 reactions and 1 gene.
The model file names no subsystems; reactions are grouped by the subsystem or pathway that their identifiers have in BiGG, VMH, KEGG or MetaCyc, so a group may be only a fragment of its pathway.

1. 3 Hydroxyacyl ACPCoA Transacylase
   (R)-3-Hydroxydecanoyl-[acyl-carrier protein] + CoA <=> Acyl carrier protein + (R)-Hydroxydecanoyl-CoA  (cytosol)

2. 3 Hydroxyacyl ACPCoA Transacylase
   (R)-3-Hydroxydodecanoyl-[acyl-carrier protein] + CoA <=> Acyl carrier protein + (R)-3-Hydroxydodecanoyl-CoA  (cytosol)

3. R  Hydroxyacyl CoANADP oxidoreductase
   3-Oxododecanoyl-CoA + H+ + NADPH <=> NADP+ + (R)-3-Hydroxydodecanoyl-CoA  (cytosol)
   Genes: WP_057773632.1

4. 3R  3 Hydroxyacyl CoANADP oxidoreductase, EC 1.1.1.36
   3-Oxodecanoyl-CoA + H+ + NADPH <=> NADP+ + (R)-Hydroxydecanoyl-CoA  (cytosol)
   Genes: WP_057773632.1